Path2Models BMID000000140783: D-Arginine and D-ornithine metabolism
Organism: Cupriavidus taiwanensis LMG 19424
4 reactions and 1 gene.
The model assigns no subsystems; reactions are grouped by the KEGG pathway of their KEGG reaction, so a group may be only a fragment of its pathway. Arrows are two-way because the pipeline did not curate directions.

reaction | equation | compartment | EC | gene rule | PMID
MNXR15203_i: D-Arginine:2-oxoglutarate aminotransferase | D-argininium(1+) + a 2-oxocarboxylate <-> 5-guanidino-2-oxopentanoate + a D-amino acid | intracellular | 2.6.1.21 | RALTA_RS09820 | -
MNXR15056_i: D-Ornithine:2-oxoglutarate aminotransferase | D-ornithinium(1+) + a 2-oxocarboxylate <-> 5-amino-2-oxopentanoic acid zwitterion + a D-amino acid | intracellular | 2.6.1.21 | RALTA_RS09820 | -
MNXR1771_i: D-Ornithine:oxygen oxidoreductase (deaminating) | NH4(+) + 5-amino-2-oxopentanoic acid zwitterion + hydrogen peroxide <-> D-ornithinium(1+) + H2O + dioxygen | intracellular | 1.4.3.3 | RALTA_RS09820 | -
MNXR6486_i: ornithine racemase | L-ornithinium(1+) <-> D-ornithinium(1+) | intracellular | 5.1.1.10, 5.1.1.12, 5.1.1.9 | - | -